dTDP-L-rhamnose biosynthesis

Organism: Malus domestica
Source: MdomesticaCyc enzyme list, placed on PMN pathways by enzyme name (computationally predicted pathway/genome database)

Steps:
1. D-glucopyranose 6-phosphate <=> α-D-glucopyranose 1-phosphate (EC 5.4.2.2; PHOSPHOGLUCMUT-RXN)
   enzyme: phosphoglucomutase, encoded by MD01G1108200, MD01G1192300, MD07G1174200, MD09G1257200, MD12G1100300, MD13G1021000, MD16G1022300, MD16G1023700, MD00G1003800
2. dTTP + α-D-glucopyranose 1-phosphate + H+ => dTDP-α-D-glucose + diphosphate (EC 2.7.7.24; DTDPGLUCOSEPP-RXN)
   no enzyme is linked to this step in the database
3. dTDP-α-D-glucose => H2O + dTDP-4-dehydro-6-deoxy-α-D-glucopyranose (EC 4.2.1.46; DTDPGLUCDEHYDRAT-RXN)
   enzyme: dTDP-glucose 4,6-dehydratase, encoded by MD13G1173800, MD16G1174800
4. dTDP-4-dehydro-6-deoxy-α-D-glucopyranose => dTDP-4-dehydro-β-L-rhamnose (EC 5.1.3.13; DTDPDEHYDRHAMEPIM-RXN)
   enzyme: dTDP-4-dehydrorhamnose 3,5-epimerase, encoded by MD03G1138100, MD04G1069500, MD06G1070600
5. dTDP-4-dehydro-β-L-rhamnose + NADPH + H+ => dTDP-β-L-rhamnose + NADP+ (EC 1.1.1.133; DTDPDEHYRHAMREDUCT-RXN)
   no enzyme is linked to this step in the database

Genes (14): MD01G1108200, MD01G1192300, MD07G1174200, MD09G1257200, MD12G1100300, MD13G1021000, MD16G1022300, MD16G1023700, MD00G1003800, MD13G1173800, MD16G1174800, MD03G1138100, MD04G1069500, MD06G1070600

Identifier: DTDPRHAMSYN-PWY
Pathway class: dTDP-sugar Biosynthesis
Evidence in the reference record: experimental

Summary (from the reference record of this pathway):
β-L-rhamnopyranose is a deoxysugar that functions as a building block of the glycan component of the lipopolysaccharide present in ECA, the enterobacterial common antigen, and of the O-antigens of many bacterial species [PMID 11114506, 14670712]. L-rhamnose is also a component of the plant cell wall pectic polysaccharides rhamnogalacturonan type I and rhamnogalacturonan type II and is present in diverse plant secondary metabolites including anthocyanins, flavonoids and triterpenoids. L-rhamnose has also been observed in archaebacteria. For example, it is the terminal saccharide of the tetrasaccharide attached to the surface (S)-layer glycoprotein Asn-498 of the halophilic archaeon Haloferax volcanii [PMID 22029420, 24194539, 24831810]. Some bacteria such as the actinomycete Saccharopolyspora spinosa also utilize β-L-rhamnopyranose as a component of secondary metabolites (see spinosyn A biosynthesis for an example) [PMID 11544225] [PMID 19126547]. Like most deoxysugars, β-L-rhamnopyranose is synthesized in the activated form of a nucleotide sugar - dTDP-β-L-rhamnose. However, at least in some plants, such as mung bean (Vigna radiata), both dTDP-β-L-rhamnose and UDP-β-L-rhamnose act as sugar donors for the rhamnosylation of flavonoids [PMID 13864832]. Biosynthesis starts with α-D-glucopyranose 1-phosphate, which is activated by dTTP and converted to dTDP-4-dehydro-6-deoxy-α-D-glucopyranose in two steps. The first enzyme of the pathway, RmlA (RfbA) (EC 2.7.7.24), catalyzes the transfer of a thymidylmonophosphate nucleotide to α-D-glucopyranose 1-phosphate [PMID 11053865]. The second enzyme, RmlB (EC 4.2.1.46), catalyzes the oxidation of the C4 hydroxyl group of the sugar, followed by dehydration [PMID 10666612, 11243820]. These two steps are common in the synthesis of many modified sugars used for O-antigen synthesis (see superpathway of dTDP-glucose-derived O-antigen building blocks biosynthesis). dTDP-4-dehydro-6-deoxy-α-D-glucopyranose is then converted to dTDP-4-dehydro-β-L-rhamnose by the action of RmlC (EC 5.1.3.13) [PMID 10089454, 10802738]. In most organisms this enzyme only participates in β-L-rhamnopyranose production, although in some streptomyces species it also participates in synthesis of dTDP-4-O-demethyl-β-L-noviose (see dTDP-4-O-demethyl-β-L-noviose biosynthesis) [PMID 15752721]. The final enzyme of this pathway, EC 1.1.1.133, dTDP-4-dehydrorhamnose reductase, reduces the carbon at the 4th position, resulting in β-L-rhamnopyranose [PMID 10666586]. The pathway is ubiquitous and highly conserved in both Gram-positive and Gram-negative bacteria. It is also found in plants, fungi, and lower eukaryotes [PMID 27009306]. The last two enzymatic activities (epimerase and reductase) are performed in plants by one bifunctional enzyme, NRS/ER [PMID 15020741].
